Glycosylphosphatidylinositol-anchor biosynthesis in Rhipicephalus pulchellus

Class: Glycolipid biosynthesis. Proteins placed by automatic annotation (unreviewed entries).

Other members. Genes: L7LR88, L7LRH7, L7LSJ4, L7LSV8, L7LUB9, L7LV94, L7LXB5, L7LZX2, L7M1J2, L7M213, L7M417, L7M461, L7M5R2, L7M6U1, L7M838, L7M8I2, L7M8M6, L7MAD4, L7MJ59
